Organism: Tripterygium wilfordii
Source: MapMan bin assignment (PLAZA 5.0)

N-acetylglucosamine transferase complex (8):
TWI53G1500, TWI74G1242, TWI75G0011, TWI73G0916, TWI09G0535, TWI53G2110, TWI34G0772, TWI79G0138

N-acetylglucosaminyl-phosphatidylinositol de-N-acetylase (2):
TWI81G0190 TWI15G0666

Mannosyltransferase-I complex (3):
TWI18G0003, TWI81G0196, TWI60G0688

Mannosyltransferase-II (1):
TWI32G0511

Mannosyltransferase-III (1):
TWI53G0694

Phosphoethanolamine transferase-I (1):
TWI36G1051

Phosphoethanolamine transferase-II (1):
TWI12G0375

MapMan bin: Protein modification > lipidation > glycophosphatidylinositol (GPI) anchor addition > GPI pre-assembly
Identifier: 18.3.4.1
Parent bin: Protein modification > lipidation > glycophosphatidylinositol (GPI) anchor addition
Child terms with annotated genes: Protein modification > lipidation > glycophosphatidylinositol (GPI) anchor addition > GPI pre-assembly > GPI N-acetylglucosamine transferase complex (8); Protein modification > lipidation > glycophosphatidylinositol (GPI) anchor addition > GPI pre-assembly > N-acetylglucosaminyl-phosphatidylinositol de-N-acetylase (PIG-L) (2); Protein modification > lipidation > glycophosphatidylinositol (GPI) anchor addition > GPI pre-assembly > mannosyltransferase-I complex (3); Protein modification > lipidation > glycophosphatidylinositol (GPI) anchor addition > GPI pre-assembly > mannosyltransferase-II (PIG-V) (1); Protein modification > lipidation > glycophosphatidylinositol (GPI) anchor addition > GPI pre-assembly > mannosyltransferase-III (PIG-B) (1); Protein modification > lipidation > glycophosphatidylinositol (GPI) anchor addition > GPI pre-assembly > phosphoethanolamine transferase-I (PIG-N) (1); Protein modification > lipidation > glycophosphatidylinositol (GPI) anchor addition > GPI pre-assembly > phosphoethanolamine transferase-II (PIG-F) (1)
